Organism: Kushneria marisflavi SW32, genome GCF_002157205.1 (Gammaproteobacteria); 7 of 10 orthologous groups of one pathway present.

- ThrA, Homoserine dehydrogenase (COG0460; EC 1.1.1.3): B9H00_RS12140 (WP_086900862.1, 438 aa)
  (1) L-homoserine + NAD(+) = L-aspartate 4-semialdehyde + NADH + H(+). (2) L-homoserine + NADP(+) = L-aspartate 4-semialdehyde + NADPH + H(+)
- MetC, Cystathionine gamma-synthase (COG0626; EC 2.5.1.48): B9H00_RS01610 (WP_086899180.1, 397 aa)
  O-succinyl-L-homoserine + L-cysteine = L,L-cystathionine + succinate + H(+)
- MET2, Homoserine O-acetyltransferase (COG2021; EC 2.3.1.31): B9H00_RS11330 (WP_086900753.1, 388 aa)
  L-homoserine + acetyl-CoA = O-acetyl-L-homoserine + CoA
- MetE, Methionine synthase II (cobalamin-independent) (COG0620; EC 2.1.1.14): B9H00_RS02345 (WP_086899307.1, 370 aa), B9H00_RS06790 (WP_086900013.1, 344 aa), B9H00_RS09030 (WP_086621241.1, 342 aa)
  5-methyltetrahydropteroyltri-L-glutamate + L-homocysteine = tetrahydropteroyltri-L-glutamate + L-methionine
- MetH1, Methionine synthase I (cobalamin-dependent), methyltransferase domain (COG0646; EC 2.1.1.13): B9H00_RS00300 (WP_086898969.1, 1235 aa)
  (6S)-5-methyl-5,6,7,8-tetrahydrofolate + L-homocysteine = (6S)-5,6,7,8-tetrahydrofolate + L-methionine
- MetH2, Methionine synthase I, cobalamin-binding domain (COG1410; EC 2.1.1.13): B9H00_RS00300 (WP_086898969.1, 1235 aa)
  (6S)-5-methyl-5,6,7,8-tetrahydrofolate + L-homocysteine = (6S)-5,6,7,8-tetrahydrofolate + L-methionine
- MetK, S-adenosylmethionine synthetase (COG0192; EC 2.5.1.6): B9H00_RS10820 (WP_086900675.1, 406 aa)
  L-methionine + ATP + H2O = S-adenosyl-L-methionine + phosphate + diphosphate
Not found in this genome: MetA (COG1897), MET17 (COG2873), MetK2 (COG1812)

Pathway or system: Methionine biosynthesis.
